# Methane metabolism - Thermoanaerobacter mathranii
KEGG pathway tmt00680
Organism: Thermoanaerobacter mathranii (Prokaryotes > Bacteria > Clostridia > Thermoanaerobacter)
Projected from a reference pathway through KEGG orthologs, so not all of it need apply to this organism.
Class: Metabolism > Energy metabolism

Methane is metabolized principally by methanotrophs and methanogens in the global carbon cycle. Methanotrophs consume methane as the only source of carbon, while methanogens produce methane as a metabolic byproduct. Methylotrophs, which are microorganisms that can obtain energy for growth by oxidizing one-carbon compounds, such as methanol and methane, are situated between methanotrophs and methanogens. Methanogens can obtain energy for growth by converting a limited number of substrates to methane under anaerobic conditions. Three types of methanogenic pathways are known: CO2 to methane, methanol to methane, and acetate to methane. Methanogens use 2-mercaptoethanesulfonate (CoM; coenzyme M) as the terminal methyl carrier in methanogenesis and have four enzymes for CoM biosynthesis. Coenzyme B-Coenzyme M heterodisulfide reductase (Hdr), requiring for the final reaction steps of methanogenic pathway, is divided into two types: cytoplasmic HdrABC in most methanogens and membrane-bound HdrED in Methanosarcina species. In methanotrophs and methyltrophs methane is oxidized to form formaldehyde, which is at the diverging point for further oxidation to CO2 for energy source and assimilation for biosynthesis. There are three pathways that convert formaldehyde to C2 or C3 compounds: serine pathway, ribulose monophosphate pathway, and xylulose monophosphate pathway. The first two pathways are found in prokaryotes and the third is found in yeast. As a special case of methylotrophs, various amines can be used as carbon sources in trimethylamine metabolism.

Serine biosynthesis, glycerate-3P => serine (module M00020, partly present):
1. 3-Phospho-D-glycerate => 3-Phosphonooxypyruvate. 3-Phospho-D-glycerate + NAD+ <=> 3-Phosphonooxypyruvate + NADH + H+ (R01513, EC 1.1.1.95). Catalysed by D-3-phosphoglycerate dehydrogenase / 2-oxoglutarate reductase: Tmath_0214, Tmath_2173.
2. 3-Phosphonooxypyruvate => O-Phospho-L-serine. Reaction R04173. No gene is listed for this step.
3. O-Phospho-L-serine => L-Serine. O-Phospho-L-serine + H2O <=> L-Serine + Orthophosphate (R00582, EC 3.1.3.3). Catalysed by phosphoserine phosphatase: Tmath_1194.

Formaldehyde assimilation, ribulose monophosphate pathway (module M00345, partly present):
1. D-Ribulose 5-phosphate + Formaldehyde => D-arabino-Hex-3-ulose 6-phosphate. Reaction R05338. No gene is listed for this step.
2. D-arabino-Hex-3-ulose 6-phosphate => D-Fructose 6-phosphate. Reaction R05339. No gene is listed for this step.
3. D-Fructose 6-phosphate => D-Fructose 1,6-bisphosphate. ATP + D-Fructose 6-phosphate <=> ADP + D-Fructose 1,6-bisphosphate (R00756, EC 2.7.1.11). Catalysed by 6-phosphofructokinase 1: Tmath_1620.
4. D-Fructose 1,6-bisphosphate <=> D-Glyceraldehyde 3-phosphate. D-Fructose 1,6-bisphosphate <=> Glycerone phosphate + D-Glyceraldehyde 3-phosphate (R01068, EC 4.1.2.13). Catalysed by fructose-bisphosphate aldolase, class II: Tmath_0177.

Further reactions:
* Glycine => L-Serine. 5,10-Methylenetetrahydrofolate + Glycine + H2O <=> Tetrahydrofolate + L-Serine (R00945, EC 2.1.2.1). Catalysed by glycine hydroxymethyltransferase: Tmath_1791.
* 2-Phospho-D-glycerate <=> Phosphoenolpyruvate. 2-Phospho-D-glycerate <=> Phosphoenolpyruvate + H2O (R00658, EC 4.2.1.11). Catalysed by enolase 1/2/3: Tmath_1558.
* Acetate <=> Acetyl phosphate. ATP + Acetate <=> ADP + Acetyl phosphate (R00315, EC 2.7.2.1). Catalysed by acetate kinase: Tmath_1338.
* Acetyl phosphate <=> Acetyl-CoA. Acetyl-CoA + Orthophosphate <=> CoA + Acetyl phosphate (R00230, EC 2.3.1.8). Catalysed by phosphate acetyltransferase: Tmath_1339.
* (2R)-O-Phospho-3-sulfolactate => (2R)-3-Sulfolactate. (2R)-O-Phospho-3-sulfolactate + H2O <=> (2R)-3-Sulfolactate + Orthophosphate (R05789, EC 3.1.3.71). Catalysed by 2-phosphosulfolactate phosphatase: Tmath_1753.
* CO2 <=> CO. CO + H2O + 2 Oxidized ferredoxin <=> CO2 + 2 Reduced ferredoxin + 2 H+ (R07157, EC 1.2.7.4). Catalysed by anaerobic carbon-monoxide dehydrogenase iron sulfur subunit: Tmath_1318.
* L-Serine => 5,10-Methylenetetrahydromethanopterin. L-Serine + 5,6,7,8-Tetrahydromethanopterin <=> 5,10-Methylenetetrahydromethanopterin + Glycine + H2O (R09099, EC 2.1.2.1). Catalysed by glycine hydroxymethyltransferase: Tmath_1791.
* 2-Phospho-D-glycerate <=> 3-Phospho-D-glycerate (R01518, EC 5.4.2.11, 5.4.2.12). Catalysed by 2,3-bisphosphoglycerate-dependent phosphoglycerate mutase: Tmath_2073; 2,3-bisphosphoglycerate-independent phosphoglycerate mutase: Tmath_1559.
